MapMan bin: RNA processing > RNA surveillance > exosome complex > associated co-factor activities > poly(A) RNA polymerase (TRF4)
Species: Aquilegia oxysepala
Database: MapMan bin assignment (PLAZA 5.0)
Identifier: 16.4.1.2.5
Parent bin: RNA processing > RNA surveillance > exosome complex > associated co-factor activities

Genes assigned to this bin (1):
- Aqoxy4G00819
